Organism: Calamus simplicifolius
Source: MapMan bin assignment (PLAZA 5.0)

Genes assigned to this bin (1):
- CALSI_Maker00028865

MapMan bin: Coenzyme metabolism > phylloquinone biosynthesis > multifunctional phylloquinone biosynthesis protein (PHYLLO)
Identifier: 7.14.3
Parent bin: Coenzyme metabolism > phylloquinone biosynthesis
